One subsystem of 2490633.3 (emmamglass/ProbioticsAndWomensHealth), a genome-scale metabolic model of Streptococcus periodonticum: 9 reactions and 17 genes.
The model file names no subsystems; reactions are grouped by the subsystem or pathway that their identifiers have in BiGG, VMH, KEGG or MetaCyc, so a group may be only a fragment of its pathway.
Identifiers like spei:EHW89_03480 are KEGG genes, often of other species, which seem to stand in for this genome's matching genes.

1. (R)-S-Lactoylglutathione methylglyoxal-lyase (isomerizing), EC 4.4.1.5
   (R)-S-Lactoylglutathione <=> GSH + 2-Oxopropanal  (cytosol)
   Genes: spei:EHW89_03480 or bme:BMEI0164 or lyz:DCE79_06700 or spei:EHW89_07850

2. Glyoxalase Ii, EC 3.1.2.6
   H2O + (R)-S-Lactoylglutathione <=> D-Lactate + GSH + H+  (cytosol)
   Genes: spei:EHW89_02815 or ccb:Clocel_2069 or lyb:C3943_01785 or asol:BEN76_02370 or vte:BHY08_03500

3. 'malic' enzyme, EC 1.1.1.38, 1.1.1.39
   L-Malate + NAD <=> NADH + CO2 + Pyruvate  (cytosol)
   Genes: cac:CA_C1589

4. Pyruvate Formate Lyase, EC 2.3.1.54
   CoA + Pyruvate <=> Formate + Acetyl-CoA  (cytosol)
   Genes: spei:EHW89_06160 or spei:EHW89_00925

5. NTP:pyruvate O2-phosphotransferase, EC 2.7.1.40
   NTP + Pyruvate <=> NDP + Phosphoenolpyruvate + H+  (cytosol)
   Genes: spei:EHW89_05345

6. Phosphoenolpyruvate Carboxylase, EC 4.1.1.31
   H2O + CO2 + Phosphoenolpyruvate <=> Phosphate + Oxaloacetate + H+  (cytosol)
   Genes: spei:EHW89_06090

7. Pyruvate:oxygen 2-oxidoreductase (phosphorylating), EC 1.2.3.3
   O2 + Phosphate + Pyruvate + H+ => Acetylphosphate + CO2 + H2O2  (cytosol)
   Genes: spei:EHW89_07815

8. Acylphosphatase, EC 3.6.1.7
   H2O + Acetylphosphate => Phosphate + Acetate + H+  (cytosol)
   Genes: spei:EHW89_06795

9. Ppdk, EC 2.7.9.1
   ATP + Phosphate + Pyruvate => PPi + AMP + Phosphoenolpyruvate + 2 H+  (cytosol)
   Genes: spei:EHW89_03560

Subsystem: Pyruvate metabolism